Organism: Miscanthus sinensis
Source: MapMan bin assignment (PLAZA 5.0)

Genes assigned to this bin (6):
Misin14G141600, Misin15G161000, Misin19G232500, Misin18G262000, Misin10G123700, Misin07G033500

MapMan bin: Chromatin organisation > post-translational histone modification > histone acetylation > histone acetyltransferase (HAC/HPCAT)
Identifier: 12.3.1.2
Parent bin: Chromatin organisation > post-translational histone modification > histone acetylation
